DTTP biosynthesis in Coprobacillus cateniformis

Class: Pyrimidine metabolism. Proteins placed by automatic annotation (unreviewed entries).

Member: thymidylate synthase (EC 2.1.1.45). Genes: thyA (HMPREF9488_01112, E7G8M4)
  dUMP + (6R)-5,10-methylene-5,6,7,8-tetrahydrofolate = 7,8-dihydrofolate + dTMP [RHEA:12104]
